A KEGG organism pathway
Organism: Cytobacillus dafuensis (Prokaryotes > Bacteria > Bacilli > Cytobacillus)
The steps and any description are KEGG's general ones. This genome's genes are matched to them by orthology.
Only part of this genome's gene assignments is listed here.

Reactions:
* L-Aspartate => 4-Phospho-L-aspartate. ATP + L-Aspartate <=> ADP + 4-Phospho-L-aspartate (R00480, EC 2.7.2.4). Catalysed by aspartate kinase: dapG (FSZ17_10165).
* Pyruvate + L-Aspartate 4-semialdehyde => (2S,4S)-4-Hydroxy-2,3,4,5-tetrahydrodipicolinate. L-Aspartate 4-semialdehyde + Pyruvate <=> (2S,4S)-4-Hydroxy-2,3,4,5-tetrahydrodipicolinate + H2O (R10147, EC 4.3.3.7). Catalysed by 4-hydroxy-tetrahydrodipicolinate synthase: dapA (FSZ17_10170), dapA (FSZ17_18575), dapA (FSZ17_22530).

Other genes on the map:
* asd (FSZ17_10160): aspartate-semialdehyde dehydrogenase [K00133; EC 1.2.1.11]

The pathway described above: Monobactam biosynthesis - Cytobacillus dafuensis
KEGG pathway bda00261
Class: Metabolism > Biosynthesis of other secondary metabolites

Monobactams are beta-lactam antibiotics containing a monocyclic beta-lactam nucleus, which is structurally different from penicillin and cephalosporin core structures with another fused ring. This diagram shows biosynthesis of nocardicin A, a naturally occurring monobactam, via the pentapeptide formed by condensation of L-4-hydroxyphenylglycine (L-pHPG), L-arginine and L-serine. Other naturally occurring monobactams are also shown but the biosynthetic pathway is not yet fully characterized. Sulfazecin and other 3-aminomonobactamic acid derivatives are derived from serine or threonine, and tabtoxinine-beta-lactam is a phytotoxin. Aztreonam, a synthetic monobactam originally isolated as SQ 26,180 from Chromobacterium violaceum, is the first clinically used monobactam.
